Organism: Oceanimonas doudoroffii. Proteins placed by automatic annotation (unreviewed entries).

Sub-pathway: D-glycero-alpha-D-manno-heptose 7-phosphate and D-glycero-beta-D-manno-heptose 7-phosphate from sedoheptulose 7-phosphate
Step 1 of 1: D-sedoheptulose-7-phosphate isomerase (EC 5.3.1.28). Genes: gmhA (B6S08_09825, A0A233REC8)
  2 D-sedoheptulose 7-phosphate = D-glycero-alpha-D-manno-heptose 7-phosphate + D-glycero-beta-D-manno-heptose 7-phosphate [RHEA:27489]

Pathway: D-glycero-D-manno-heptose 7-phosphate biosynthesis (carbohydrate biosynthesis) in Oceanimonas doudoroffii.
